Pathway: Citrate cycle (TCA cycle) - Klebsiella quasipneumoniae
KEGG pathway kqu00020
Organism: Klebsiella quasipneumoniae (Prokaryotes > Bacteria > Enterobacteria > Klebsiella)
Projected from a reference pathway through KEGG orthologs, so not all of it need apply to this organism.
Class: Metabolism > Carbohydrate metabolism

The citrate cycle (TCA cycle, Krebs cycle) is an important aerobic pathway for the final steps of the oxidation of carbohydrates and fatty acids. The cycle starts with acetyl-CoA, the activated form of acetate, derived from glycolysis and pyruvate oxidation for carbohydrates and from beta oxidation of fatty acids. The two-carbon acetyl group in acetyl-CoA is transferred to the four-carbon compound of oxaloacetate to form the six-carbon compound of citrate. In a series of reactions two carbons in citrate are oxidized to CO2 and the reaction pathway supplies NADH for use in the oxidative phosphorylation and other metabolic processes. The pathway also supplies important precursor metabolites including 2-oxoglutarate. At the end of the cycle the remaining four-carbon part is transformed back to oxaloacetate. According to the genome sequence data, many organisms seem to lack genes for the full cycle, but contain genes for specific segments.

Citrate cycle (TCA cycle, Krebs cycle) (module M00009, complete in this genome):
1. Acetyl-CoA + Oxaloacetate <=> Citrate. Citrate + CoA <=> Acetyl-CoA + H2O + Oxaloacetate (R00351, EC 2.3.3.1). Catalysed by citrate synthase: AVR78_10975, AVR78_12340.
2. Citrate <=> Isocitrate. Citrate <=> cis-Aconitate + H2O (R01325, EC 4.2.1.3). Catalysed by aconitate hydratase: AVR78_15780; aconitate hydratase 2 / 2-methylisocitrate dehydratase: AVR78_08850. Then: Isocitrate <=> cis-Aconitate + H2O (R01900, EC 4.2.1.3). Catalysed by aconitate hydratase: AVR78_15780; aconitate hydratase 2 / 2-methylisocitrate dehydratase: AVR78_08850. Alternatively: Citrate <=> Isocitrate (R01324, EC 4.2.1.3). Catalysed by aconitate hydratase: AVR78_15780; aconitate hydratase 2 / 2-methylisocitrate dehydratase: AVR78_08850.
3. Isocitrate => 2-Oxoglutarate. Isocitrate + NADP+ <=> Oxalosuccinate + NADPH + H+ (R01899, EC 1.1.1.42). Catalysed by isocitrate dehydrogenase: AVR78_14785. Then: Oxalosuccinate <=> 2-Oxoglutarate + CO2 (R00268, EC 1.1.1.42). Catalysed by isocitrate dehydrogenase: AVR78_14785. Alternatively: Isocitrate + NADP+ <=> 2-Oxoglutarate + CO2 + NADPH + H+ (R00267, EC 1.1.1.42). Catalysed by isocitrate dehydrogenase: AVR78_14785.
4. 2-Oxoglutarate + Enzyme N6-(lipoyl)lysine => [Dihydrolipoyllysine-residue succinyltransferase] S-succinyldihydrolipoyllysine. 2-Oxoglutarate + Thiamin diphosphate <=> 3-Carboxy-1-hydroxypropyl-ThPP + CO2 (R00621, EC 1.2.4.2). Catalysed by 2-oxoglutarate dehydrogenase E1 component: AVR78_12365. Then: 3-Carboxy-1-hydroxypropyl-ThPP + Enzyme N6-(lipoyl)lysine <=> [Dihydrolipoyllysine-residue succinyltransferase] S-succinyldihydrolipoyllysine + Thiamin diphosphate (R03316, EC 1.2.4.2). Catalysed by 2-oxoglutarate dehydrogenase E1 component: AVR78_12365. Alternatively: 2-Oxoglutarate + Enzyme N6-(lipoyl)lysine <=> [Dihydrolipoyllysine-residue succinyltransferase] S-succinyldihydrolipoyllysine + CO2 (R01700, EC 1.2.4.2). Catalysed by 2-oxoglutarate dehydrogenase E1 component: AVR78_12365.
5. [Dihydrolipoyllysine-residue succinyltransferase] S-succinyldihydrolipoyllysine <=> Succinyl-CoA + Enzyme N6-(dihydrolipoyl)lysine. Succinyl-CoA + Enzyme N6-(dihydrolipoyl)lysine <=> CoA + [Dihydrolipoyllysine-residue succinyltransferase] S-succinyldihydrolipoyllysine (R02570, EC 2.3.1.61). Catalysed by 2-oxoglutarate dehydrogenase E2 component (dihydrolipoamide succinyltransferase): AVR78_12370.
6. Enzyme N6-(dihydrolipoyl)lysine <=> Enzyme N6-(lipoyl)lysine. Enzyme N6-(dihydrolipoyl)lysine + NAD+ <=> Enzyme N6-(lipoyl)lysine + NADH + H+ (R07618, EC 1.8.1.4). Catalysed by dihydrolipoyl dehydrogenase: AVR78_08825, AVR78_09665.
7. Succinyl-CoA <=> Succinate. ATP + Succinate + CoA <=> ADP + Orthophosphate + Succinyl-CoA (R00405, EC 6.2.1.5). Catalysed by succinyl-CoA synthetase alpha subunit: AVR78_12380; succinyl-CoA synthetase beta subunit: AVR78_12375.
8. Succinate <=> Fumarate. Quinone + Succinate <=> Hydroquinone + Fumarate (R02164, EC 1.3.5.1). Catalysed by succinate dehydrogenase flavoprotein subunit: AVR78_12355; succinate dehydrogenase iron-sulfur subunit: AVR78_12360; succinate dehydrogenase cytochrome b subunit: sdhC (AVR78_12345); succinate dehydrogenase membrane anchor subunit: AVR78_12350; succinate dehydrogenase flavoprotein subunit: AVR78_06670; succinate dehydrogenase iron-sulfur subunit: AVR78_06665; succinate dehydrogenase subunit C: AVR78_06660; succinate dehydrogenase subunit D: AVR78_06655.
9. Fumarate <=> (S)-Malate. (S)-Malate <=> Fumarate + H2O (R01082, EC 4.2.1.2). Catalysed by fumarate hydratase D: AVR78_19740; fumarate hydratase, class I: AVR78_16675, AVR78_16840; fumarate hydratase, class II: AVR78_16680.
10. (S)-Malate => Oxaloacetate. (S)-Malate + NAD+ <=> Oxaloacetate + NADH + H+ (R00342, EC 1.1.1.37). Catalysed by malate dehydrogenase: AVR78_02055. Alternatively: (S)-Malate + Quinone <=> Oxaloacetate + Hydroquinone (R00361, EC 1.1.5.4). Catalysed by malate dehydrogenase (quinone): AVR78_16885, AVR78_22415.

Pyruvate oxidation, pyruvate => acetyl-CoA (module M00307, complete in this genome):
1. Pyruvate + Thiamin diphosphate => 2-(alpha-Hydroxyethyl)thiamine diphosphate. Pyruvate + Thiamin diphosphate <=> 2-(alpha-Hydroxyethyl)thiamine diphosphate + CO2 (R00014, EC 1.2.4.1). Catalysed by pyruvate dehydrogenase E1 component: AVR78_08815.
2. 2-(alpha-Hydroxyethyl)thiamine diphosphate + Enzyme N6-(lipoyl)lysine <=> [Dihydrolipoyllysine-residue acetyltransferase] S-acetyldihydrolipoyllysine + Thiamin diphosphate (R03270, EC 1.2.4.1). Catalysed by pyruvate dehydrogenase E1 component: AVR78_08815.
3. [Dihydrolipoyllysine-residue acetyltransferase] S-acetyldihydrolipoyllysine <=> Acetyl-CoA + Enzyme N6-(dihydrolipoyl)lysine. Acetyl-CoA + Enzyme N6-(dihydrolipoyl)lysine <=> CoA + [Dihydrolipoyllysine-residue acetyltransferase] S-acetyldihydrolipoyllysine (R02569, EC 2.3.1.12). Catalysed by pyruvate dehydrogenase E2 component (dihydrolipoyllysine-residue acetyltransferase): aceF (AVR78_08820), AVR78_09670.
Alternative to steps 1-3: Pyruvate => Acetyl-CoA. Pyruvate + CoA + NAD+ <=> Acetyl-CoA + CO2 + NADH + H+ (R00209, EC 1.2.1.104). Catalysed by pyruvate dehydrogenase E1 component: AVR78_08815; dihydrolipoyl dehydrogenase: AVR78_08825, AVR78_09665; pyruvate dehydrogenase E2 component (dihydrolipoyllysine-residue acetyltransferase): aceF, AVR78_09670. Alternatively: 2 Reduced ferredoxin + Acetyl-CoA + CO2 + 2 H+ <=> 2 Oxidized ferredoxin + Pyruvate + CoA (R01196, EC 1.2.7.1). Catalysed by pyruvate-ferredoxin/flavodoxin oxidoreductase: AVR78_16265, AVR78_21505. Alternatively: Pyruvate + CoA + Oxidized flavodoxin <=> Acetyl-CoA + CO2 + Reduced flavodoxin (R10866, EC 1.2.8.1). Catalysed by pyruvate-ferredoxin/flavodoxin oxidoreductase: AVR78_16265, AVR78_21505.
4. Enzyme N6-(dihydrolipoyl)lysine <=> Enzyme N6-(lipoyl)lysine. Reaction R07618 (AVR78_08825, AVR78_09665), as in step 6 of module M00009.

Further reactions:
Oxaloacetate => Phosphoenolpyruvate. ATP + Oxaloacetate <=> ADP + Phosphoenolpyruvate + CO2 (R00341, EC 4.1.1.49). Catalysed by phosphoenolpyruvate carboxykinase (ATP): AVR78_02715, AVR78_20420.

Compounds on the reference map, across all species:
Pyruvate; Acetyl-CoA; 2-Oxoglutarate; Oxaloacetate; Succinate; Thiamin diphosphate; Phosphoenolpyruvate; Succinyl-CoA; Fumarate; (S)-Malate; Citrate; Isocitrate; cis-Aconitate; 2-(alpha-Hydroxyethyl)thiamine diphosphate; Oxalosuccinate; 3-Carboxy-1-hydroxypropyl-ThPP; Enzyme N6-(lipoyl)lysine; Enzyme N6-(dihydrolipoyl)lysine; [Dihydrolipoyllysine-residue succinyltransferase] S-succinyldihydrolipoyllysine; [Dihydrolipoyllysine-residue acetyltransferase] S-acetyldihydrolipoyllysine

Modules complete in this genome:
Citrate cycle, first carbon oxidation, oxaloacetate => 2-oxoglutarate (M00010)
Citrate cycle, second carbon oxidation, 2-oxoglutarate => oxaloacetate (M00011)
Gluconeogenesis, oxaloacetate => fructose-6P (M00003)
Citrate cycle (TCA cycle, Krebs cycle) (M00009)
Pyruvate oxidation, pyruvate => acetyl-CoA (M00307)

Related pathways:
Glycolysis / Gluconeogenesis; Ascorbate and aldarate metabolism; Fatty acid biosynthesis; Fatty acid degradation; Oxidative phosphorylation; Arginine biosynthesis; Alanine, aspartate and glutamate metabolism; Valine, leucine and isoleucine degradation; Tyrosine metabolism; D-Amino acid metabolism; Glyoxylate and dicarboxylate metabolism
